DUMP biosynthesis in Leptospira ellinghausenii

Class: Pyrimidine metabolism. Proteins placed by automatic annotation (unreviewed entries).

Sub-pathway: dUMP from dCTP
Step 1 of 1: dCTP deaminase (dUMP-forming) (EC 3.5.4.30). Genes: dcd (LPTSP2_29500, A0A2P2DG80)
  dCTP + 2 H2O = dUMP + NH4(+) + diphosphate [RHEA:19205]

Sub-pathway: dUMP from dCTP (dUTP route)
Step 2 of 2: dUTP diphosphatase (EC 3.6.1.23). Genes: dut (LPTSP2_10670, A0A2P2DAW4)
  dUTP + H2O = dUMP + diphosphate + H(+) [RHEA:10248]
